[NiFe] hydrogenase maturation in Desulfovibrio subterraneus

Class: Protein modification. Proteins placed by automatic annotation (unreviewed entries).

Member. Genes: hypF (DSM101010T_06610, A0A7J0BF63)
  C-terminal L-cysteinyl-[HypE protein] + carbamoyl phosphate + ATP + H2O = C-terminal S-carboxamide-L-cysteinyl-[HypE protein] + AMP + phosphate + diphosphate + H(+) [RHEA:55636]
